One subsystem of EMBL GEMs Desulfotomaculum arcticum DSM 17038, a genome-scale metabolic model of Desulfotomaculum arcticum DSM 17038: 5 reactions and 13 genes.
The model file names no subsystems; reactions are grouped by the subsystem or pathway that their identifiers have in BiGG, VMH, KEGG or MetaCyc, so a group may be only a fragment of its pathway.

1. Glutamine synthetase, EC 6.3.1.2
   ATP + L-Glutamate + Ammonium -> ADP + L-Glutamine + H+ + Phosphate  (cytosol)
   Genes: WP_092468093.1 or WP_092468095.1 or WP_092471638.1

2. Glutamate synthase  NADH2, EC 1.4.1.14
   2-Oxoglutarate + L-Glutamine + H+ + NADH -> 2 L-Glutamate + NAD+  (cytosol)
   Genes: WP_092468054.1 and WP_092468055.1 and WP_092468057.1 and WP_092468059.1 and WP_092468061.1

3. Glutamate dehydrogenase  NAD, EC 1.4.1.4
   L-Glutamate + H2O + NAD+ -> 2-Oxoglutarate + H+ + NADH + Ammonium  (cytosol)
   Genes: WP_092472804.1 or WP_092473057.1

4. Glutamate dehydrogenase (NADP), EC 1.4.1.4
   L-Glutamate + H2O + NADP+ <-> 2-Oxoglutarate + H+ + NADPH + Ammonium  (cytosol)
   Genes: WP_092471708.1 or WP_092472804.1

5. Glutamate synthase (NADPH), EC 1.4.1.13
   2-Oxoglutarate + L-Glutamine + H+ + NADPH -> 2 L-Glutamate + NADP+  (cytosol)
   Genes: (WP_092468059.1 and WP_092471691.1) or (WP_092468059.1 and WP_092473335.1)

Subsystem: Glutamate metabolism